# Oxidative phosphorylation - Sphingomonas panacis
KEGG pathway span00190
Organism: Sphingomonas panacis (Prokaryotes > Bacteria > Alphaproteobacteria > Sphingomonas)
The steps and any description are KEGG's general ones. This genome's genes are matched to them by orthology.
Class: Metabolism > Energy metabolism

## Reactions
- Succinate + Quinone => Fumarate + Hydroquinone. Quinone + Succinate <=> Hydroquinone + Fumarate (R02164, EC 1.3.5.1). Catalysed by succinate dehydrogenase flavoprotein subunit: AWL63_02025; succinate dehydrogenase iron-sulfur subunit: AWL63_01995; succinate dehydrogenase cytochrome b subunit: AWL63_02015; succinate dehydrogenase membrane anchor subunit: AWL63_02020.
- Ubiquinone + NADH + H+ => Ubiquinol + NAD+. Ubiquinone + NADH + H+ + 4 H+ <=> Ubiquinol + NAD+ + 4 H+ (R11945, EC 7.1.1.2). Catalysed by NADH-quinone oxidoreductase subunit A: AWL63_21730; NADH-quinone oxidoreductase subunit B: AWL63_21725; NADH-quinone oxidoreductase subunit C: AWL63_21720; NADH-quinone oxidoreductase subunit D: AWL63_21715; NADH-quinone oxidoreductase subunit E: AWL63_21700; NADH-quinone oxidoreductase subunit F: AWL63_21695; NADH-quinone oxidoreductase subunit G: AWL63_21690; NADH-quinone oxidoreductase subunit H: AWL63_21685; NADH-quinone oxidoreductase subunit I: AWL63_21680; NADH-quinone oxidoreductase subunit J: AWL63_21675; NADH-quinone oxidoreductase subunit K: AWL63_21670; NADH-quinone oxidoreductase subunit L: AWL63_21665; NADH-quinone oxidoreductase subunit M: AWL63_21660; NADH-quinone oxidoreductase subunit N: AWL63_21655.

## Other genes on the map
- AWL63_12005: ubiquinol-cytochrome c reductase iron-sulfur subunit [K00411; EC 7.1.1.8]
- AWL63_14655: cytochrome D ubiquinol oxidase subunit I [K00425; EC 7.1.1.7]
- AWL63_17775: cytochrome d terminal oxidase subunit 1 [K00425; EC 7.1.1.7]
- AWL63_22920: cytochrome d terminal oxidase subunit 1 [K00425; EC 7.1.1.7]
- AWL63_14660: ubiquinol oxidase subunit II [K00426; EC 7.1.1.7]
- AWL63_17770: cytochrome d ubiquinol oxidase subunit 2 [K00426; EC 7.1.1.7]
- AWL63_22915: cytochrome d ubiquinol oxidase subunit 2 [K00426; EC 7.1.1.7]
- AWL63_17890: RNA degradosome polyphosphate kinase [K00937; EC 2.7.4.1]
- AWL63_07310: inorganic pyrophosphatase [K01507; EC 3.6.1.1]
- AWL63_21480: ATP synthase F0F1 subunit A [K02108]
- AWL63_21465: ATP synthase subunit B [K02109]
- AWL63_21475: ATP synthase subunit C [K02110]
- AWL63_12075: ATP synthase subunit alpha [K02111; EC 7.1.2.2, 7.2.2.1]
- AWL63_22865: ATP synthase subunit alpha [K02111; EC 7.1.2.2, 7.2.2.1]
- AWL63_12065: ATP synthase subunit beta [K02112; EC 7.1.2.2, 7.2.2.1]
- AWL63_24325: ATP synthase subunit beta [K02112; EC 7.1.2.2, 7.2.2.1]
- AWL63_24330: ATP synthase F0F1 subunit epsilon [K02114]
- AWL63_02980: protoheme IX farnesyltransferase [K02257; EC 2.5.1.141]
- AWL63_02975: cytochrome C oxidase assembly protein [K02258]
- AWL63_09665: heme A synthase [K02259; EC 1.17.99.9]
- AWL63_02985: cytochrome C oxidase subunit I [K02274; EC 7.1.1.9]
- AWL63_02990: cytochrome C oxidase subunit II [K02275; EC 7.1.1.9]
- AWL63_03725: hypothetical protein [K02275; EC 7.1.1.9]
- AWL63_02970: cytochrome B562 [K02276; EC 7.1.1.9]
- AWL63_03735: cytochrome C oxidase subunit III [K02276; EC 7.1.1.9]
- AWL63_06470: cytochrome ubiquinol oxidase subunit II [K02297; EC 7.1.1.3]
- AWL63_06475: cytochrome ubiquinol oxidase subunit I [K02298; EC 7.1.1.3]
- AWL63_07440: cytochrome ubiquinol oxidase subunit I [K02298; EC 7.1.1.3]
- AWL63_16050: hypothetical protein [K08738]
- AWL63_17980: hypothetical protein [K08738]
- AWL63_03730: cytochrome ubiquinol oxidase subunit I [K15408; EC 7.1.1.9]

## Modules complete in this genome
- NADH:quinone oxidoreductase, prokaryotes (M00144)
- Succinate dehydrogenase, prokaryotes (M00149)
- Cytochrome bc1 complex respiratory unit (M00151)
- Cytochrome c oxidase, prokaryotes (M00155)
- F-type ATPase, prokaryotes and chloroplasts (M00157)
